Multi-process regulation > Programmed Cell Death (PCD) system > vacuole-mediated cell death > cysteine proteinase (VPE)
Gossypium hirsutum, MapMan bin assignment (PLAZA 5.0)

Identifier: 27.2.4.1
Parent bin: Multi-process regulation > Programmed Cell Death (PCD) system > vacuole-mediated cell death

Genes assigned to this bin (16):
Gohir.A06G090200, Gohir.A07G022144, Gohir.A08G172700, Gohir.A09G110840, Gohir.A10G054400, Gohir.A12G217900, Gohir.D05G045550, Gohir.D06G089200, Gohir.D07G023000, Gohir.D08G107400, Gohir.D08G191300, Gohir.D09G107300, Gohir.D10G056366, Gohir.D10G056432, Gohir.D12G220366, Gohir.D12G220432
